# GHSR
Organism: Callithrix jacchus

Ligands in cell-cell communication lists:
- CORT: listed by ConnectomeDB2025; inferred from the human pair; PMID 11227737
- GHRH: listed by ConnectomeDB2025; inferred from the human pair; PMID 19088192
- GHRL: listed by ConnectomeDB2025; inferred from the human pair; PMID 10604470, 11227737, 11314756, 12907757, 15905359, 21402696
- LEAP2: listed by ConnectomeDB2025; inferred from the human pair; PMID 29233536